Pathway: Folate transport and metabolism - Pseudomonas denitrificans (nom. rej.)
KEGG pathway pden04981
Organism: Pseudomonas denitrificans (nom. rej.) (Prokaryotes > Bacteria > other Gammaproteobacteria > Halopseudomonas)
Projected from a reference pathway through KEGG orthologs, so not all of it need apply to this organism.
Class: Organismal Systems > Digestive system

Genes:
F1C79_26295: 5-formyltetrahydrofolate cyclo-ligase [K01934; EC 6.3.3.2]
F1C79_22505: dihydrofolate reductase [K00287; EC 1.5.1.3]
F1C79_23770: serine hydroxymethyltransferase [K00600; EC 2.1.2.1]
F1C79_29675: serine hydroxymethyltransferase [K00600; EC 2.1.2.1]
F1C79_26405: thymidylate synthase [K00560; EC 2.1.1.45]
metH (F1C79_04370): methionine synthase [K00548; EC 2.1.1.13]
